Tricarboxylic acid cycle in Vibrio ichthyoenteri ATCC 700023

Class: Carbohydrate metabolism. Proteins placed by automatic annotation (unreviewed entries).

Sub-pathway: isocitrate from oxaloacetate
Step 1 of 2: citrate synthase (unknown stereospecificity) (EC 2.3.3.16); citrate (Si)-synthase (EC 2.3.3.1). Genes: gltA (VII00023_20812, F9RX72)
  oxaloacetate + acetyl-CoA + H2O = citrate + CoA + H(+) [RHEA:16845]
Step 2 of 2: aconitate hydratase (EC 4.2.1.3); 2-methylisocitrate dehydratase (EC 4.2.1.99). Genes: VII00023_21517 (F9S5T8)
  citrate = D-threo-isocitrate [RHEA:10336]
  (2S,3R)-3-hydroxybutane-1,2,3-tricarboxylate = 2-methyl-cis-aconitate + H2O [RHEA:17941]

Sub-pathway: succinate from succinyl-CoA (ligase route)
Step 1 of 1: succinate--CoA ligase (ADP-forming) (EC 6.2.1.5); succinate--CoA ligase (GDP-forming) (EC 6.2.1.4). Genes: sucC (VII00023_20847, F9RX79), sucD (VII00023_20852, F9RX80)
  succinate + ATP + CoA = succinyl-CoA + ADP + phosphate [RHEA:17661]
  GTP + succinate + CoA = succinyl-CoA + GDP + phosphate [RHEA:22120]

Sub-pathway: fumarate from succinate (eukaryal route)
Step 1 of 1: succinate dehydrogenase (EC 1.3.5.1). Genes: sdhA (VII00023_20827, F9RX75)
  a quinone + succinate = fumarate + a quinol [RHEA:40523]

Not placed at a step:
Other members. Genes: VII00023_20822 (F9RX74)
